L-proline biosynthesis in Advenella kashmirensis WT001

Class: Amino-acid biosynthesis. Proteins placed by automatic annotation (unreviewed entries).

Sub-pathway: L-glutamate 5-semialdehyde from L-glutamate
Step 1 of 2: glutamate 5-kinase (EC 2.7.2.11). Genes: proB (TKWG_06130, I3U9J7)
  L-glutamate + ATP = L-glutamyl 5-phosphate + ADP [RHEA:14877]
Step 2 of 2: glutamate-5-semialdehyde dehydrogenase (EC 1.2.1.41). Genes: proA (TKWG_15825, I3UDQ4)
  L-glutamate 5-semialdehyde + phosphate + NADP(+) = L-glutamyl 5-phosphate + NADPH + H(+) [RHEA:19541]

Sub-pathway: L-proline from L-glutamate 5-semialdehyde
Step 1 of 1: pyrroline-5-carboxylate reductase (EC 1.5.1.2). Genes: proC (TKWG_11425, I3UBV3)
  L-proline + NADP(+) = (S)-1-pyrroline-5-carboxylate + NADPH + 2 H(+) [RHEA:14109]
  L-proline + NAD(+) = (S)-1-pyrroline-5-carboxylate + NADH + 2 H(+) [RHEA:14105]
